Cobalamine/B12 biosynthesis in Methanohalophilus mahii DSM 5219

Genome GCF_000025865.1 (Euryarchaeota); 18 of 24 orthologous groups present.

- CysG, Uroporphyrinogen-III C-methyltransferase (COG0007; EC 2.1.1.107): MMAH_RS02820 (WP_013037028.1, 254 aa)
- CobF, Precorrin-2 methylase (COG2243; EC 2.1.1.130): MMAH_RS07440 (WP_013037935.1, 205 aa)
- CobJ, Precorrin-3B methylase (COG1010; EC 2.1.1.131): MMAH_RS07420 (WP_013037931.1, 265 aa)
- CobM, Precorrin-4 methylase (COG2875; EC 2.1.1.133;EC 2.1.1.271): MMAH_RS07435 (WP_013037934.1, 242 aa)
- CobL, Precorrin-6B methylase 1 (COG2241; EC 2.1.1.132): MMAH_RS10100 (WP_013038451.1, 193 aa)
- CobL, Precorrin-6B methylase 2 (COG2242; EC 2.1.1.132): MMAH_RS07445 (WP_013037936.1, 191 aa), MMAH_RS09725 (WP_013038380.1, 287 aa)
- CobH, Precorrin-8X methylmutase CbiC/CobH (COG2082; EC 5.4.99.61): MMAH_RS07415 (WP_013037930.1, 237 aa)
- CobB, Cobyrinic acid a,c-diamide synthase (COG1797; EC 6.3.5.9;EC6.3.5.11): MMAH_RS01860 (WP_013036853.1, 438 aa), MMAH_RS07035 (WP_013037854.1, 481 aa)
- CobN, Cobalamin biosynthesis protein CobN, Mg-chelatase (COG1429; EC 6.6.1.2): MMAH_RS05870 (WP_245526201.1, 1750 aa), MMAH_RS05875 (WP_245526202.1, 1732 aa), MMAH_RS05880 (WP_245526203.1, 1967 aa)
- CobQ, Cobyric acid synthase (COG1492; EC 6.3.5.10): MMAH_RS07450 (WP_013037937.1, 490 aa)
- CbiB, Cobalamin biosynthesis protein CobD/CbiB (COG1270; EC 6.3.1.10): MMAH_RS01530 (WP_013036786.1, 334 aa)
- CobY, GTP:adenosylcobinamide-phosphate guanylyltransferase (COG2266; EC 2.7.7.62): MMAH_RS01545 (WP_013036789.1, 205 aa)
- CobS, Cobalamin synthase CobS (adenosylcobinamide-GDP ribazoletransferase) (COG0368; EC 2.7.8.26): MMAH_RS01540 (WP_013036788.1, 275 aa)
- SirB, Sirohydrochlorin ferrochelatase (COG2138; EC 4.99.1.3): MMAH_RS07015 (WP_013037850.1, 131 aa)
- CbiG, Cobalt-precorrin 5A hydrolase (COG2073; EC 3.7.1.12): MMAH_RS07425 (WP_013037932.1, 117 aa), MMAH_RS07430 (WP_013037933.1, 163 aa)
- CbiD, Cobalt-precorrin-5B methyltransferase (COG1903; EC 2.1.1.195): MMAH_RS10105 (WP_013038452.1, 339 aa)
- CobT, NaMN:DMB phosphoribosyltransferase (COG2038; EC 2.4.2.21): MMAH_RS03995 (WP_013037254.1, 351 aa)
- CbiZ, Adenosylcobinamide hydrolase (COG1865; EC 3.5.1.90): MMAH_RS06835 (WP_013037814.1, 378 aa)
Not found in this genome: CobK (COG2099), CobT2 (COG4547), BtuR (COG2109), PduO (COG2096), CobU (COG2087), CbiK (COG4822)
